Chorismate biosynthesis in Pacificibacter marinus

Class: Metabolic intermediate biosynthesis. Proteins placed by automatic annotation (unreviewed entries).

Sub-pathway: chorismate from D-erythrose 4-phosphate and phosphoenolpyruvate
Step 2 of 7: 3-dehydroquinate synthase (EC 4.2.3.4). Genes: aroB (PAM7971_03378, A0A1Y5TL32)
  7-phospho-2-dehydro-3-deoxy-D-arabino-heptonate = 3-dehydroquinate + phosphate [RHEA:21968]
Step 3 of 7: 3-dehydroquinate dehydratase (EC 4.2.1.10). Genes: aroQ_1 (PAM7971_00917, A0A1Y5RYH4), aroQ_2 (PAM7971_01543, A0A1Y5S8V4)
  3-dehydroquinate = 3-dehydroshikimate + H2O [RHEA:21096]
Step 4 of 7: shikimate dehydrogenase (NADP(+)) (EC 1.1.1.25). Genes: aroE_2 (PAM7971_02601, A0A1Y5SZK2)
  shikimate + NADP(+) = 3-dehydroshikimate + NADPH + H(+) [RHEA:17737]
Step 5 of 7: shikimate kinase (EC 2.7.1.71). Genes: aroK (PAM7971_03377, A0A1Y5TI65)
  shikimate + ATP = 3-phosphoshikimate + ADP + H(+) [RHEA:13121]
Step 6 of 7: 3-phosphoshikimate 1-carboxyvinyltransferase (EC 2.5.1.19). Genes: aroA (PAM7971_01795, A0A1Y5SJI9)
  3-phosphoshikimate + phosphoenolpyruvate = 5-O-(1-carboxyvinyl)-3-phosphoshikimate + phosphate [RHEA:21256]
Step 7 of 7: chorismate synthase (EC 4.2.3.5). Genes: aroC (PAM7971_03137, A0A1Y5TD20)
  5-O-(1-carboxyvinyl)-3-phosphoshikimate = chorismate + phosphate [RHEA:21020]
